# Photosynthesis > calvin cycle > ribulose-1,5-bisphosphat carboxylase/oxygenase (RuBisCo) activity > RuBisCo assembly > auxiliary co-chaperone (CPN10)

Organism: Vaccinium macrocarpon
Source: MapMan bin assignment (PLAZA 5.0)

Genes assigned to this bin (1):
- vmacro21078

Identifier: 1.2.1.2.3
Parent bin: Photosynthesis > calvin cycle > ribulose-1,5-bisphosphat carboxylase/oxygenase (RuBisCo) activity > RuBisCo assembly
